Glycerol degradation via glycerol kinase pathway in Calcarius ornatus

Class: Polyol metabolism. Proteins placed by automatic annotation (unreviewed entries).

Sub-pathway: sn-glycerol 3-phosphate from glycerol
Step 1 of 1: glycerol kinase (EC 2.7.1.30). Genes: Gk_1 (CALORN_R08358, A0A851ZQU8)
  glycerol + ATP = sn-glycerol 3-phosphate + ADP + H(+) [RHEA:21644]

Not placed at a step:
Other members. Genes: Gk_0 (CALORN_R01512, A0A851ZBU9)
